L-threonine biosynthesis in Maribellus comscasis

Class: Amino-acid biosynthesis. Proteins placed by automatic annotation (unreviewed entries).

Sub-pathway: L-threonine from L-aspartate
Step 1 of 5: aspartate kinase (EC 2.7.2.4). Genes: GM418_16810 (A0A6I6JYL2), GM418_14755 (A0A6I6K0F6)
  L-aspartate + ATP = 4-phospho-L-aspartate + ADP [RHEA:23776]
Step 1 of 5: aspartate kinase (EC 2.7.2.4); homoserine dehydrogenase (EC 1.1.1.3). Genes: thrA (GM418_22685, A0A6I6K8I2)
  L-aspartate + ATP = 4-phospho-L-aspartate + ADP [RHEA:23776]
  L-homoserine + NAD(+) = L-aspartate 4-semialdehyde + NADH + H(+) [RHEA:15757]
  L-homoserine + NADP(+) = L-aspartate 4-semialdehyde + NADPH + H(+) [RHEA:15761]
Step 2 of 5: aspartate-semialdehyde dehydrogenase (EC 1.2.1.11). Genes: asd (GM418_14455, A0A6I6JPD3)
  L-aspartate 4-semialdehyde + phosphate + NADP(+) = 4-phospho-L-aspartate + NADPH + H(+) [RHEA:24284]
Step 5 of 5: threonine synthase (EC 4.2.3.1). Genes: thrC (GM418_22695, A0A6I6JTI5)
  O-phospho-L-homoserine + H2O = L-threonine + phosphate [RHEA:10840]
